Pathway: Benzoate degradation - Chitinophaga agri
KEGG pathway chih00362
Organism: Chitinophaga agri (Prokaryotes > Bacteria > Bacteroidota > Chitinophaga)
The steps and any description are KEGG's general ones. This genome's genes are matched to them by orthology.
Class: Metabolism > Xenobiotics biodegradation and metabolism

## Reactions
* 2-Hydroxymuconate <=> gamma-Oxalocrotonate (R03966, EC 5.3.2.6). Catalysed by 4-oxalocrotonate tautomerase: GWR21_02145, GWR21_04225.
* 3-Oxoadipyl-CoA => Succinyl-CoA + Acetyl-CoA. Succinyl-CoA + Acetyl-CoA <=> CoA + 3-Oxoadipyl-CoA (R00829, EC 2.3.1.16). Catalysed by acetyl-CoA acyltransferase: GWR21_14770.
* 2-Carboxy-2,5-dihydro-5-oxofuran-2-acetate <=> 2-Oxo-2,3-dihydrofuran-5-acetate. 2-Carboxy-2,5-dihydro-5-oxofuran-2-acetate <=> 2-Oxo-2,3-dihydrofuran-5-acetate + CO2 (R03470, EC 4.1.1.44). Catalysed by 4-carboxymuconolactone decarboxylase: GWR21_30610.
* 3-Hydroxypimeloyl-CoA => 3-Oxopimeloyl-CoA. 3-Hydroxypimeloyl-CoA + NAD+ <=> 3-Oxopimeloyl-CoA + NADH + H+ (R05305, EC 1.1.1.35). Catalysed by 3-hydroxyacyl-CoA dehydrogenase: GWR21_14550.
* 3-Oxopimeloyl-CoA => Glutaryl-CoA. 3-Oxopimeloyl-CoA + CoA <=> Glutaryl-CoA + Acetyl-CoA (R05586, EC 2.3.1.16). Catalysed by acetyl-CoA acyltransferase: GWR21_14770.
* Glutaryl-CoA => Crotonoyl-CoA. Glutaryl-CoA + Electron-transferring flavoprotein <=> Crotonoyl-CoA + Reduced electron-transferring flavoprotein + CO2 (R02488, EC 1.3.8.6). Catalysed by glutaryl-CoA dehydrogenase: GWR21_06890, GWR21_26420.
* Crotonoyl-CoA => (S)-3-Hydroxybutanoyl-CoA. (S)-3-Hydroxybutanoyl-CoA <=> Crotonoyl-CoA + H2O (R03026, EC 4.2.1.17). Catalysed by enoyl-CoA hydratase: GWR21_11250.
* (S)-3-Hydroxybutanoyl-CoA => Acetoacetyl-CoA. (S)-3-Hydroxybutanoyl-CoA + NADP+ <=> Acetoacetyl-CoA + NADPH + H+ (R01976, EC 1.1.1.157). Catalysed by 3-hydroxybutyryl-CoA dehydrogenase: GWR21_19070, GWR21_20280, GWR21_26390.
* Acetoacetyl-CoA => Acetyl-CoA. 2 Acetyl-CoA <=> CoA + Acetoacetyl-CoA (R00238, EC 2.3.1.16, 2.3.1.9). Catalysed by acetyl-CoA C-acetyltransferase: GWR21_11715; acetyl-CoA acyltransferase: GWR21_14770.
